Pathway: Propanoate metabolism - Phycicoccus endophyticus
KEGG pathway pei00640
Organism: Phycicoccus endophyticus (Prokaryotes > Bacteria > Actinomycetota > Phycicoccus)
Projected from a reference pathway through KEGG orthologs, so not all of it need apply to this organism.
Class: Metabolism > Carbohydrate metabolism

## Propanoyl-CoA metabolism, propanoyl-CoA => succinyl-CoA (module M00741, complete in this genome)
1. Propanoyl-CoA => (S)-Methylmalonyl-CoA. ATP + Propanoyl-CoA + HCO3- <=> ADP + Orthophosphate + (S)-Methylmalonyl-CoA (R01859, EC 6.4.1.3). Catalysed by propionyl-CoA carboxylase beta subunit: H9L10_02500; acetyl-CoA/propionyl-CoA/long-chain acyl-CoA carboxylase, biotin carboxylase, biotin carboxyl carrier protein: H9L10_02425; propionyl-CoA/long-chain acyl-CoA carboxylase carboxyl transferase subunit: H9L10_02550; acyl-CoA carboxylase epsilon subunit: H9L10_02545.
2. (S)-Methylmalonyl-CoA <=> (R)-Methylmalonyl-CoA. (R)-Methylmalonyl-CoA <=> (S)-Methylmalonyl-CoA (R02765, EC 5.1.99.1). Catalysed by methylmalonyl-CoA/ethylmalonyl-CoA epimerase: mce (H9L10_08630).
3. (R)-Methylmalonyl-CoA <=> Succinyl-CoA (R00833, EC 5.4.99.2). Catalysed by methylmalonyl-CoA mutase: scpA (H9L10_09930), H9L10_09935.

## Further reactions
Propenoyl-CoA <=> 3-Hydroxypropionyl-CoA. 3-Hydroxypropionyl-CoA <=> Propenoyl-CoA + H2O (R03045, EC 4.2.1.17). Catalysed by enoyl-CoA hydratase: H9L10_08505.
3-Oxopropanoate => Acetyl-CoA. 3-Oxopropanoate + CoA + NAD+ <=> Acetyl-CoA + CO2 + NADH + H+ (R00705, EC 1.2.1.18, 1.2.1.27). Catalysed by malonate-semialdehyde dehydrogenase (acetylating) / methylmalonate-semialdehyde dehydrogenase: H9L10_13260.
3-Oxopropanoate => Acetyl-CoA. 3-Oxopropanoate + CoA + NADP+ <=> Acetyl-CoA + CO2 + NADPH + H+ (R00706, EC 1.2.1.18). Catalysed by malonate-semialdehyde dehydrogenase (acetylating) / methylmalonate-semialdehyde dehydrogenase: H9L10_13260.
Propanoyl-CoA <=> Propionyladenylate. Propionyladenylate + CoA <=> AMP + Propanoyl-CoA (R00926, EC 6.2.1.1, 6.2.1.17). Catalysed by acetyl-CoA synthetase: acs (H9L10_11415); propionyl-CoA synthetase: H9L10_11965.
Propionyladenylate <=> Propanoate. ATP + Propanoate <=> Diphosphate + Propionyladenylate (R01354, EC 6.2.1.1, 6.2.1.17). Catalysed by acetyl-CoA synthetase: acs; propionyl-CoA synthetase: H9L10_11965.
Thiamin diphosphate + 2-Oxobutanoate => 2-(alpha-Hydroxypropyl)thiamine diphosphate. 2-Oxobutanoate + Thiamin diphosphate <=> 2-(alpha-Hydroxypropyl)thiamine diphosphate + CO2 (R10996, EC 1.2.4.4). Catalysed by 2-oxoisovalerate dehydrogenase E1 component subunit alpha: pdhA (H9L10_14720); 2-oxoisovalerate dehydrogenase E1 component subunit beta: H9L10_14725.
2-(alpha-Hydroxypropyl)thiamine diphosphate + Enzyme N6-(lipoyl)lysine <=> Enzyme N6-(S-propyldihydrolipoyl)lysine + Thiamin diphosphate (R10997, EC 1.2.4.4). Catalysed by 2-oxoisovalerate dehydrogenase E1 component subunit alpha: pdhA; 2-oxoisovalerate dehydrogenase E1 component subunit beta: H9L10_14725.
Enzyme N6-(S-propyldihydrolipoyl)lysine => Enzyme N6-(dihydrolipoyl)lysine + Propanoyl-CoA. Propanoyl-CoA + Enzyme N6-(dihydrolipoyl)lysine <=> CoA + Enzyme N6-(S-propyldihydrolipoyl)lysine (R10998, EC 2.3.1.168). Catalysed by 2-oxoisovalerate dehydrogenase E2 component (dihydrolipoyl transacylase): H9L10_14730.
Enzyme N6-(dihydrolipoyl)lysine => Enzyme N6-(lipoyl)lysine. Enzyme N6-(dihydrolipoyl)lysine + NAD+ <=> Enzyme N6-(lipoyl)lysine + NADH + H+ (R07618, EC 1.8.1.4). Catalysed by dihydrolipoyl dehydrogenase: lpdA (H9L10_07055).
beta-Alanine <=> 3-Oxopropanoate. beta-Alanine + 2-Oxoglutarate <=> 3-Oxopropanoate + L-Glutamate (R00908, EC 2.6.1.19). Catalysed by 4-aminobutyrate aminotransferase / (S)-3-amino-2-methylpropionate transaminase / 5-aminovalerate transaminase: gabT (H9L10_00615).
Acetyl-CoA => Malonyl-CoA. ATP + Acetyl-CoA + HCO3- <=> ADP + Orthophosphate + Malonyl-CoA (R00742, EC 6.4.1.2). Catalysed by acetyl-CoA/propionyl-CoA/long-chain acyl-CoA carboxylase, biotin carboxylase, biotin carboxyl carrier protein: H9L10_02425.
(S)-Methylmalonate semialdehyde => Propanoyl-CoA. (S)-Methylmalonate semialdehyde + CoA + NAD+ <=> Propanoyl-CoA + CO2 + NADH + H+ (R00935, EC 1.2.1.27). Catalysed by malonate-semialdehyde dehydrogenase (acetylating) / methylmalonate-semialdehyde dehydrogenase: H9L10_13260.
Succinate <=> Succinyl-CoA. ATP + Succinate + CoA <=> ADP + Orthophosphate + Succinyl-CoA (R00405, EC 6.2.1.5). Catalysed by succinyl-CoA synthetase alpha subunit: sucD (H9L10_01935); succinyl-CoA synthetase beta subunit: sucC (H9L10_01930).

## Modules complete in this genome
Propanoyl-CoA metabolism, propanoyl-CoA => succinyl-CoA (M00741)
